XMP biosynthesis via de novo pathway in Alkaliphilus serpentinus

Class: Purine metabolism. Proteins placed by automatic annotation (unreviewed entries).

Sub-pathway: XMP from IMP
Step 1 of 1: IMP dehydrogenase (EC 1.1.1.205). Genes: guaB (F8153_03285, A0A833HQR0)
  IMP + NAD(+) + H2O = XMP + NADH + H(+) [RHEA:11708]
